Organism: Methanoculleus bourgensis MS2. Proteins placed by automatic annotation (unreviewed entries).

Sub-pathway: UDP from UMP (UMPK route)
Step 1 of 1: UMP kinase (EC 2.7.4.22). Genes: pyrH (BN140_2326, I7LNN4)
  UMP + ATP = UDP + ADP [RHEA:24400]

Sub-pathway: CTP from UDP
Step 2 of 2: CTP synthase (glutamine hydrolyzing) (EC 6.3.4.2). Genes: pyrG (BN140_0486, I7LLI6)
  UTP + L-glutamine + ATP + H2O = CTP + L-glutamate + ADP + phosphate + 2 H(+) [RHEA:26426]
  L-glutamine + H2O = L-glutamate + NH4(+) [RHEA:15889]
  UTP + NH4(+) + ATP = CTP + ADP + phosphate + 2 H(+) [RHEA:16597]

Pathway: CTP biosynthesis via de novo pathway (pyrimidine metabolism) in Methanoculleus bourgensis MS2.
